EMBL GEMs Romboutsia timonensis Marseille P326, a genome-scale metabolic model of Romboutsia timonensis Marseille P326: subsystems with one or two reactions
The model file names no subsystems; reactions are grouped by the subsystem or pathway that their identifiers have in BiGG, VMH, KEGG or MetaCyc, so a group may be only a fragment of its pathway.

- H+ + 5-Carboxy-2-oxohept-3-enedioate => CO2 + 2-Hydroxyhepta-2-4-dienedioate in the cytosol. 5 carboxy 2 oxohept 3 enedioate decarboxylation, no gene assigned.
Subsystem: Tyrosine metabolism

- Acyl carrier protein + H2O => Apoprotein + H+ + Pantetheine 4'-phosphate in the cytosol. [acyl-carrier-protein] phosphodiesterase (EC 3.1.4.14), encoded by BN7997_RS03150 [WP_071119433_1] or BN7997_RS09775 [WP_071120607_1].
Subsystem: Vitamins & Cofactor Biosynthesis

- AMP + Inorganic triphosphate <=> ADP + Diphosphate in the cytosol. Adenylate kinase (Inorganic triphosphate) (EC 2.7.4.3), encoded by BN7997_RS00985 [WP_071119023_1].
Subsystem: Nucleotide Metabolism

- DAMP + DATP <=> 2 DADP in the cytosol. Adenylate kinase (d form), encoded by BN7997_RS00985 [WP_071119023_1].
- CTP + DCMP <=> CDP + DCDP in the cytosol. Adenylate kinase, no gene assigned.
Subsystem: Nucleotides

- 5-amino-1-(5-phospho-D-ribosyl)imidazole + CO2 <=> 5-amino-1-(5-phospho-D-ribosyl)imidazole-4-carboxylate + H+ in the cytosol. Phosphoribosylaminoimidazole carboxylase (EC 4.1.1.21), encoded by purE [WP_071121522_1].
Subsystem: IMP Biosynthesis

- 2-Oxoglutarate + D-Alanine <=> D-Glutamate + Pyruvate in the cytosol. D-alanine transaminase (EC 2.6.1.21), no gene assigned.
Subsystem: Stickland Reaction

- D-Glyceraldehyde + H+ + NADPH => Glycerol + NADP+ in the cytosol. Alcohol dehydrogenase  glycerol  NADP (EC 1.1.1.72), encoded by BN7997_RS02875 [WP_071119383_1] or WP_071120071.1.
Subsystem: Glycerolipid metabolism

- Allantoate + H2O <=> (-)-Ureidoglycolate + Urea in the cytosol. Allantoate amidinohydrolase  reversible (EC 3.5.3.4), no gene assigned.
- ATP + Alpha-D-Ribose 5-phosphate <=> AMP + H+ + 5-Phospho-alpha-D-ribose 1-diphosphate in the cytosol. Phosphoribosylpyrophosphate synthetase (EC 2.7.6.1), encoded by BN7997_RS00790 [WP_071118981_1].
Subsystem: Histidine metabolism

- ATP [cytosol] + H2O [cytosol] + L-Arginine [extracellular space] => ADP [cytosol] + L-Arginine [cytosol] + H+ [cytosol] + Phosphate [cytosol]. L-arginine transport via ABC system (EC 3.6.3.21), no gene assigned.
Subsystem: ATP-driven transport

- L-Aspartate + H+ => L-Alanine + CO2 in the cytosol. Aspartate 4-decarboxylase (EC 4.1.1.12), encoded by aspD [WP_071119326_1].
- Pyruvate + L-Serine <=> L-Alanine + Hydroxypyruvate in the cytosol. Serine-pyruvate aminotransferase (EC 2.6.1.51), encoded by BN7997_RS10615 [WP_071120754_1].
Subsystem: Alanine, aspartate and glutamate metabolism

- Betaine aldehyde + H2O + NADP+ => Glycine betaine + 2 H+ + NADPH in the cytosol. Betaine-aldehyde dehydrogenase (EC 1.2.1.8), no gene assigned.
Subsystem: Alternate Carbon and Nitrogen source, Amines and Polyamines Metabolism

- Choline + NAD+ => Betaine aldehyde + H+ + NADH in the cytosol. Choline dehydrogenase (EC 1.1.1.1), encoded by BN7997_RS06235 [WP_071119985_1].
Subsystem: Other Amino Acid Metabolism

- ATP + Deoxyadenosine => ADP + DAMP + H+ in the cytosol. Deoxyadenosine kinase (EC 2.7.1.76), encoded by BN7997_RS14495 [WP_071121537_1].
- ATP + Deoxyguanosine => ADP + DGMP + H+ in the cytosol. Deoxyguanosine kinase (EC 2.7.1.113, 2.7.1.145, 2.7.1.74), encoded by BN7997_RS14490 [WP_071121536_1].
Subsystem: Purine metabolism

- Dihydroneopterin => Glycolaldehyde + 2 Amino 4 hydroxy 6 hydroxymethyl 7 8 dihydropteridine in the cytosol. Dihydroneopterin aldolase, encoded by folK [WP_071121324_1].
- 4-Aminobenzoate + 2 Amino 4 hydroxy 6 hydroxymethyl 7 8 dihydropteridine => Dihydropteroate + H2O in the cytosol. Dihydropteroate synthase, encoded by folP [WP_071119870_1].
Subsystem: Folate biosynthesis

- ATP + 9 CoA + 7 FAD + 8 H2O + 8 NAD+ + Octadecenoate (n-C18:1) => 9 Acetyl-CoA + AMP + 7 FADH2 + 8 H+ + 8 NADH + Diphosphate in the cytosol. FAO10, no gene assigned.
- 4 H+ + Malonyl-CoA + 3 NADPH + O2 + Tetradecanoate (n-C14:0) => CO2 + CoA + 3 H2O + Hexadecenoate (n-C16:1) + 3 NADP+ in the cytosol. Fatty acid synthase  n C161, no gene assigned.
Subsystem: Fatty Acid Metabolism

- D-Fructose 1-phosphate <=> Dihydroxyacetone phosphate + D-Glyceraldehyde in the cytosol. D Fructose 1 phosphate D glyceraldehyde 3 phosphate lyase (EC 4.1.2.13), encoded by fba [WP_071119369_1].
- NAD+ + D-Sorbitol => D-Fructose + H+ + NADH in the cytosol. D sorbitol dehydrogenase  D fructose producing (EC 1.1.1.15), no gene assigned.
Subsystem: Fructose and mannose metabolism

- (R)-S-Lactoylglutathione <=> Reduced glutathione + Methylglyoxal in the cytosol. Glyoxalase I; Ni-dependent (EC 4.4.1.5), no gene assigned.
Subsystem: Calvin cycle/Pentose phosphate pathway

- 2 Reduced glutathione + Hydrogen peroxide => Oxidized glutathione + 2 H2O in the cytosol. Glutathione peridoxase (EC 1.11.1.9), encoded by BN7997_RS09585 [WP_071120573_1].
Subsystem: Glutathione metabolism

- 2 H+ + NADH + Hydroxylamine => H2O + NAD+ + Ammonium in the cytosol. Hydroxylamine reductase (EC 1.7.99.1), encoded by hcp [WP_071119965_1] or WP_071121392.1.
Subsystem: Nitrite metabolism

- H2O + Maltose => 2 D-Glucose in the cytosol. Alpha glucosidase (EC 3.2.1.20), encoded by BN7997_RS07075 [WP_071120129_1] or BN7997_RS08805 [WP_071120437_1].
- Maltose + Phosphate => D-Glucose + Beta D Glucose 1 phosphate in the cytosol. Maltose phosphorylase (EC 2.4.1.8), encoded by BN7997_RS12325 [WP_071121054_1].
Subsystem: Starch and sucrose metabolism

- L-Malate + NAD+ <=> H+ + NADH + Oxaloacetate in the cytosol. Malate dehydrogenase (EC 1.1.1.37), encoded by BN7997_RS08305 [WP_071120347_1].
- ATP + CoA + Succinate <=> ADP + Phosphate + Succinyl-CoA in the cytosol. Succinyl-CoA synthetase (ADP-forming) (EC 6.2.1.5), no gene assigned.
Subsystem: Citric Acid Cycle

- CoA + NAD+ + Propanal <=> H+ + NADH + Propanoyl-CoA in the cytosol. Methylmalonate-semialdehyde dehydrogenase (propanol) (EC 1.2.1.87), no gene assigned.
Subsystem: 1 2 Propanediol Catabolism

- H+ + Nicotinate + 5-Phospho-alpha-D-ribose 1-diphosphate => Nicotinate D-ribonucleotide + Diphosphate in the cytosol. NAPRTase (EC 2.4.2.11), encoded by BN7997_RS00860 [WP_071118995_1].
Subsystem: Nicotinate and nicotinamide metabolism

- ATP + H2O => ADP + H+ + Phosphate in the cytosol. Nucleoside-triphosphatase (ATP) (EC 3.6.4.9), encoded by BN7997_RS02945 [WP_071119396_1] or rsgA [WP_071119655_1] or dnaK [WP_071121223_1].
- ATP + H2O => ADP + H+ + Phosphate in the cytosol. ATP maintenance requirement (EC 3.6.1.15, 3.6.1.3, 3.6.1.5), spontaneous (no gene).
Subsystem: Biomass and maintenance functions

- 5 H+ + Nitrite + 2 Ferredoxin (reduced form 4:2) => H2O + 2 Ferredoxin (oxidized form 4:2) + Hydroxylamine in the cytosol. Nitrite Reductase (hydroxylamine forming), encoded by asrC [WP_071121592_1] and asrB [WP_071121594_1] and asrA [WP_071121596_1].
Subsystem: Nitrate Reduction Pathway

- Glyceraldehyde 3-phosphate + L-Glutamine + Alpha-D-Ribose 5-phosphate => L-Glutamate + H+ + 3 H2O + Phosphate + Pyridoxal 5'-phosphate in the cytosol. Pyridoxal-5-phosphate synthase, no gene assigned.
- N2-Acetyl-L-ornithine + L-Glutamate <=> N-Acetyl-L-glutamate + Ornithine in the cytosol. Ornithine transacetylase (EC 2.3.1.35), encoded by BN7997_RS11940 [WP_071120991_1].
Subsystem: Amino Acid Metabolism

- H2O + Raffinose => D-Fructose + Melibiose in the cytosol. Raffinose hydrolyzing enzyme (EC 3.2.1.26), encoded by BN7997_RS07565 [WP_071120218_1] or WP_083334986.1.
Subsystem: Raffinose Metabolism

- H2O + Raffinose => D-Fructose + Melibiose in the periplasm. Raffinose hydrolase (EC 3.2.1.26), encoded by WP_083334986.1.
Subsystem: Alternate Carbon source

- ATP + D-Ribulose => ADP + H+ + D-Ribulose 5-phosphate in the cytosol. RBK Dr (EC 2.7.1.16, 2.7.1.47), no gene assigned.
Subsystem: Pentose and glucuronate interconversions

- H+ [extracellular space] + D-Sorbitol [extracellular space] => H+ [cytosol] + D-Sorbitol [cytosol]. D sorbitol transport in via proton symport, encoded by BN7997_RS06060 [WP_071119955_1].
Subsystem: Secondary transporters

- Glyoxylate + L-Serine <=> Glycine + Hydroxypyruvate in the cytosol. Serine-glyoxilate aminotransferase (EC 2.6.1.45), no gene assigned.
Subsystem: Glyoxylate and dicarboxylate metabolism

- H+ + NADPH + Succinyl-CoA <=> CoA + NADP+ + Succinic semialdehyde in the cytosol. Succinyl-coA reductase (NADPH) (EC 1.2.1.76), no gene assigned.
Subsystem: Oxidoreduction of electron transfer metabolites

- ATP [cytosol] + H2O [cytosol] + Succinate [extracellular space] => ADP [cytosol] + H+ [cytosol] + Phosphate [cytosol] + Succinate [cytosol]. Succinate transport via ABC system, encoded by WP_071121423.1.
Subsystem: SUCC transport

- 2 Reduced glutathione + Thiosulfate <=> Oxidized glutathione + Hydrogen sulfide + Sulfite in the cytosol. Thiosulfate Reductase (EC 2.8.1.3), no gene assigned.
- 8 H+ + Sulfite + 3 Ferredoxin (reduced form 4:2) => 3 H2O + Hydrogen sulfide + 3 Ferredoxin (oxidized form 4:2) in the cytosol. Sulfite reductase (ferredoxin dependent), no gene assigned.
Subsystem: Sulfur metabolism

- DTDP-L-rhamnose + NADP+ <=> DTDP-4-dehydro-6-deoxy-L-mannose + H+ + NADPH in the cytosol. DTDP-4-dehydrorhamnose reductase (EC 1.1.1.133), encoded by rfbD [WP_071120424_1].
Subsystem: Lipopolysaccharide biosynthesis

- Hydrogen peroxide + Reduced thioredoxin => 2 H2O + Oxidized thioredoxin in the cytosol. Hydrogen peroxide reductase (thioredoxin) (EC 1.11.1.16), encoded by (bcp [WP_071120278_1] and WP_071120909.1) or (WP_071120909.1 and tpx [WP_071121041_1]).
Subsystem: Cofactor and Prosthetic Group Metabolism

- H2O + Thiamin => 4-Amino-5-hydroxymethyl-2-methylpyrimidine + 4-Methyl-5-(2-hydroxyethyl)-thiazole + H+ in the cytosol. Thiaminase (EC 3.5.99.2), no gene assigned.
Subsystem: Thiamine metabolism

- 2-Oxoglutarate + L-Tryptophan <=> L-Glutamate + Indolepyruvate in the cytosol. Tryptophan transaminase (EC 2.6.1.27), encoded by BN7997_RS00145 [WP_071118870_1] or BN7997_RS12895 [WP_071121153_1] or pdxR [WP_071121293_1] or WP_083335138.1.
Subsystem: Tryptophan metabolism

- H2O + UDP-N-acetyl-D-glucosamine => N-Acetyl-D-mannosamine + H+ + UDP in the cytosol. UDP-N-acetyl-D-glucosamine 2-epimerase (Hydrolysis) (EC 5.1.3.7), encoded by neuC [WP_071119925_1] or wecB [WP_071120037_1].
Subsystem: Aminosugar metabolism

- 2 H+ + H2O + Urea => CO2 + 2 Ammonium in the cytosol. Urease (EC 3.5.1.5), encoded by BN7997_RS10240 [WP_071120690_1] and WP_071120691.1 and BN7997_RS10255 [WP_071120692_1] and ureC [WP_071120694_1] and ureB [WP_071120695_1] and BN7997_RS10250 [WP_083335089_1].
Subsystem: UREA CYCLE

- H+ + NADH + O2 + Toluene => H2O + NAD+ + Benzyl alcohol in the cytosol. Toluene monooxygenase  pWW0 (EC 1.14.13, 1.14.13.), no gene assigned.
Subsystem: Aromatic Compounds Degradation, Toluene Pathway